A KEGG organism pathway
Organism: Pararhodospirillum photometricum (Prokaryotes > Bacteria > Alphaproteobacteria > Pararhodospirillum)
The steps and any description are KEGG's general ones. This genome's genes are matched to them by orthology.
Only part of this genome's gene assignments is listed here.

Reaction sequence 1 (genes listed for only part of it)
1) UDP-N-acetyl-alpha-D-glucosamine => UDP-3-O-(3-hydroxytetradecanoyl)-N-acetylglucosamine. (3R)-3-Hydroxytetradecanoyl-[acyl-carrier protein] + UDP-N-acetyl-alpha-D-glucosamine <=> Acyl-carrier protein + UDP-3-O-(3-hydroxytetradecanoyl)-N-acetylglucosamine (R04567, EC 2.3.1.129). Catalysed by UDP-N-acetylglucosamine acyltransferase: RSPPHO_00156.
2) UDP-3-O-(3-hydroxytetradecanoyl)-N-acetylglucosamine => UDP-3-O-(3-hydroxytetradecanoyl)-D-glucosamine. UDP-3-O-(3-hydroxytetradecanoyl)-N-acetylglucosamine + H2O <=> UDP-3-O-(3-hydroxytetradecanoyl)-D-glucosamine + Acetate (R04587, EC 3.5.1.108). Catalysed by UDP-3-O-[3-hydroxymyristoyl] N-acetylglucosamine deacetylase: RSPPHO_02653.
3) UDP-3-O-(3-hydroxytetradecanoyl)-D-glucosamine => UDP-2,3-bis(3-hydroxytetradecanoyl)glucosamine. UDP-3-O-(3-hydroxytetradecanoyl)-D-glucosamine + (3R)-3-Hydroxytetradecanoyl-[acyl-carrier protein] <=> UDP-2,3-bis(3-hydroxytetradecanoyl)glucosamine + Acyl-carrier protein (R04550, EC 2.3.1.191). Catalysed by UDP-3-O-[3-hydroxymyristoyl] glucosamine N-acyltransferase: RSPPHO_02820.
4) UDP-2,3-bis(3-hydroxytetradecanoyl)glucosamine => Lipid X. UDP-2,3-bis(3-hydroxytetradecanoyl)glucosamine + H2O <=> UMP + Lipid X (R04549, EC 3.6.1.54). Catalysed by UDP-2,3-diacylglucosamine hydrolase: RSPPHO_00157.
5) UDP-2,3-bis(3-hydroxytetradecanoyl)glucosamine + Lipid X => Lipid A disaccharide. UDP-2,3-bis(3-hydroxytetradecanoyl)glucosamine + Lipid X <=> UDP + Lipid A disaccharide (R04606, EC 2.4.1.182). Catalysed by lipid-A-disaccharide synthase: RSPPHO_00158.
6) Lipid A disaccharide => 2,3,2'3'-Tetrakis(3-hydroxytetradecanoyl)-D-glucosaminyl-1,6-beta-D-glucosamine 1,4'-bisphosphate. ATP + Lipid A disaccharide <=> ADP + 2,3,2'3'-Tetrakis(3-hydroxytetradecanoyl)-D-glucosaminyl-1,6-beta-D-glucosamine 1,4'-bisphosphate (R04657, EC 2.7.1.130). Catalysed by tetraacyldisaccharide 4'-kinase: lpxK (RSPPHO_03061).
7) 2,3,2'3'-Tetrakis(3-hydroxytetradecanoyl)-D-glucosaminyl-1,6-beta-D-glucosamine 1,4'-bisphosphate => 3-Deoxy-D-manno-octulosonyl-lipid IV(A). 2,3,2'3'-Tetrakis(3-hydroxytetradecanoyl)-D-glucosaminyl-1,6-beta-D-glucosamine 1,4'-bisphosphate + CMP-3-deoxy-D-manno-octulosonate <=> 3-Deoxy-D-manno-octulosonyl-lipid IV(A) + CMP (R04658, EC 2.4.99.12). Catalysed by 3-deoxy-D-manno-octulosonic-acid transferase: RSPPHO_03062.
8) 3-Deoxy-D-manno-octulosonyl-lipid IV(A) => KDO2-lipid IVA. 3-Deoxy-D-manno-octulosonyl-lipid IV(A) + CMP-3-deoxy-D-manno-octulosonate <=> KDO2-lipid IVA + CMP (R05074, EC 2.4.99.13). Catalysed by 3-deoxy-D-manno-octulosonic-acid transferase: RSPPHO_03062.
9) KDO2-lipid IVA => Lauroyl-KDO2-lipid IV(A). Reaction R05146.
10) Lauroyl-KDO2-lipid IV(A) => KDO2-lipid A. Reaction R05075.

Further reactions
* Lipid IVB => Deacyl-lipid IVB. Lipid IVB + H2O <=> Deacyl-lipid IVB + (R)-3-Hydroxymyristic acid (R12198, EC 3.1.1.-). Catalysed by lipid A 3-O-deacylase: RSPPHO_01413.
* 2,3,2'3'-Tetrakis(3-hydroxytetradecanoyl)-D-glucosaminyl-1,6-beta-D-glucosamine 1,4'-bisphosphate => Deacyl-lipid IVA. 2,3,2'3'-Tetrakis(3-hydroxytetradecanoyl)-D-glucosaminyl-1,6-beta-D-glucosamine 1,4'-bisphosphate + H2O <=> Deacyl-lipid IVA + (R)-3-Hydroxymyristic acid (R12199, EC 3.1.1.-). Catalysed by lipid A 3-O-deacylase: RSPPHO_01413.
* 3-Deoxy-D-manno-octulosonyl-lipid IV(A) + CMP-3-deoxy-D-manno-octulosonate <=> Di[3-deoxy-D-manno-octulosonyl]-lipid IV(A) + CMP (R06285, EC 2.4.99.13). Catalysed by 3-deoxy-D-manno-octulosonic-acid transferase: RSPPHO_03062.

The pathway described above: Lipopolysaccharide biosynthesis - Pararhodospirillum photometricum
KEGG pathway rpm00540
Class: Metabolism > Glycan biosynthesis and metabolism

Lipopolysaccharide (LPS) is the major component of the outer membrane of Gram-negative bacteria consisting of three domains: a hydrophobic anchor called lipid A, a non-repeating core oligosaccharide (OS) and a repetitive glycan polymer called O-antigen or O-polysaccharide (O-PS). The enzymes for the biosynthesis of lipid A are well conserved among Gram-negative bacterial species. The core OS connecting lipid A with O-antigen is divided into inner and outer parts. Five core types, K-12 and R1-R4, are identified in Escherichia coli, with the common inner part composed of Kdo (ketodeoxyoctulosonic acid) and Hep (heptose) residues and the outer part made of various sugar residues. O-antigen is the most variable part used for serotyping of pathogenic Escherichia coli, where about 170 types are known. All three domains are involved in toxicity, pathogenicity, antimicrobial resistance and other activities.
